MapMan bin: RNA processing > organelle machineries > RNA splicing > plastidial RNA splicing > HCF152 transcript stability factor
Species: Arabidopsis thaliana
Database: MapMan bin assignment (Mercator4 X4, Ensembl Plants 39)
Identifier: 16.10.1.1.7
Parent bin: RNA processing > organelle machineries > RNA splicing > plastidial RNA splicing

Genes assigned to this bin (1):
- HCF152 (Tetratricopeptide repeat (TPR)-like superfamily protein)
